UDP-N-acetyl-alpha-D-glucosamine biosynthesis in Streptomyces bungoensis

Class: Nucleotide-sugar biosynthesis. Proteins placed by automatic annotation (unreviewed entries).

Sub-pathway: UDP-N-acetyl-alpha-D-glucosamine from N-acetyl-alpha-D-glucosamine 1-phosphate
Step 1 of 1: UDP-N-acetylglucosamine diphosphorylase (EC 2.7.7.23); glucosamine-1-phosphate N-acetyltransferase (EC 2.3.1.157). Genes: glmU (AQJ66_09695, A0A101T8V6)
  N-acetyl-alpha-D-glucosamine 1-phosphate + UTP + H(+) = UDP-N-acetyl-alpha-D-glucosamine + diphosphate [RHEA:13509]
  alpha-D-glucosamine 1-phosphate + acetyl-CoA = N-acetyl-alpha-D-glucosamine 1-phosphate + CoA + H(+) [RHEA:13725]
